Ribosome 50S subunit in Desulfoglaeba alkanexedens ALDC

Genome GCF_005377625.1 (Thermodesulfobacteriota); 33 of 33 orthologous groups present.

- RplA, Ribosomal protein L1 (COG0081): FDQ92_RS01915 (WP_137423036.1, 234 aa)
- RplB, Ribosomal protein L2 (COG0090): FDQ92_RS01855 (WP_137423025.1, 273 aa)
- RplC, Ribosomal protein L3 (COG0087): FDQ92_RS01870 (WP_137423028.1, 210 aa)
- RplD, Ribosomal protein L4 (COG0088): FDQ92_RS01865 (WP_137423027.1, 207 aa)
- RplE, Ribosomal protein L5 (COG0094): FDQ92_RS01810 (WP_137423016.1, 179 aa)
- RplF, Ribosomal protein L6P/L9E (COG0097): FDQ92_RS01795 (WP_137423013.1, 180 aa)
- RplI, Ribosomal protein L9 (COG0359): FDQ92_RS12390 (WP_137425184.1, 148 aa)
- RplJ, Ribosomal protein L10 (COG0244): FDQ92_RS01910 (WP_137423035.1, 174 aa)
- RplK, Ribosomal protein L11 (COG0080): FDQ92_RS01920 (WP_137423037.1, 140 aa)
- RplL, Ribosomal protein L7/L12 (COG0222): FDQ92_RS01905 (WP_137423034.1, 129 aa)
- RplM, Ribosomal protein L13 (COG0102): FDQ92_RS01605 (WP_137422978.1, 142 aa)
- RplN, Ribosomal protein L14 (COG0093): FDQ92_RS01820 (WP_137423018.1, 122 aa)
- RplO, Ribosomal protein L15 (COG0200): FDQ92_RS01775 (WP_137423009.1, 151 aa)
- RplP, Ribosomal protein L16/L10AE (COG0197): FDQ92_RS01835 (WP_137423021.1, 138 aa)
- RplQ, Ribosomal protein L17 (COG0203): FDQ92_RS01725 (WP_137422999.1, 135 aa)
- RplR, Ribosomal protein L18 (COG0256): FDQ92_RS01790 (WP_137423012.1, 123 aa)
- RplS, Ribosomal protein L19 (COG0335): FDQ92_RS13615 (WP_137425398.1, 115 aa)
- RplT, Ribosomal protein L20 (COG0292): FDQ92_RS14435 (WP_137425543.1, 117 aa)
- RplU, Ribosomal protein L21 (COG0261): FDQ92_RS05135 (WP_137423583.1, 108 aa)
- RplV, Ribosomal protein L22 (COG0091): FDQ92_RS01845 (WP_137423023.1, 110 aa)
- RplW, Ribosomal protein L23 (COG0089): FDQ92_RS01860 (WP_137423026.1, 97 aa)
- RplX, Ribosomal protein L24 (COG0198): FDQ92_RS01815 (WP_137423017.1, 110 aa)
- RplY, Ribosomal protein L25 (general stress protein Ctc) (COG1825): FDQ92_RS05430 (WP_137423637.1, 211 aa)
- RpmA, Ribosomal protein L27 (COG0211): FDQ92_RS05130 (WP_137423582.1, 88 aa)
- RpmB, Ribosomal protein L28 (COG0227): FDQ92_RS10515 (WP_137424834.1, 64 aa)
- RpmC, Ribosomal protein L29 (COG0255): FDQ92_RS01830 (WP_137423020.1, 63 aa)
- RpmD, Ribosomal protein L30/L7E (COG1841): FDQ92_RS01780 (WP_137423010.1, 60 aa)
- RpmE, Ribosomal protein L31 (COG0254): FDQ92_RS05325 (WP_137423619.1, 77 aa)
- RpmF, Ribosomal protein L32 (COG0333): FDQ92_RS10885 (WP_137424911.1, 60 aa)
- RpmG, Ribosomal protein L33 (COG0267): FDQ92_RS01935 (WP_137423040.1, 49 aa)
- RpmH, Ribosomal protein L34 (COG0230): FDQ92_RS06365 (WP_137423803.1, 44 aa)
- RpmI, Ribosomal protein L35 (COG0291): FDQ92_RS14430 (WP_137425542.1, 65 aa)
- RpmJ, Ribosomal protein L36 (COG0257): FDQ92_RS01750 (WP_137423004.1, 37 aa)
